Folate metabolism in Lactobacillus animalis ERR2221327
Subsystem of AGORA2 Lactobacillus animalis ERR2221327, a genome-scale metabolic model of Lactobacillus animalis ERR2221327, version 2.01. It holds 11 reactions and 7 genes.
Reactions are grouped by the subsystem they have in other AGORA2 strains.

reaction | equation | compartment | EC | gene rule | PMID
alkaline phosphatase (Dihydroneopterin) | 7,8-dihydroneopterin 3-triphosphate(4-) + 3 H2O -> Dihydroneopterin + 2 H+ + 3 phosphate | cytoplasm | 3.1.3.1 | ERR2221327.contigs.RAST.CDS.703 | -
dihydrofolate synthase | ATP + Dihydropteroate + L-glutamate -> ADP + 7,8-Dihydrofolate + H+ + phosphate | cytoplasm | 6.3.2.12 | ERR2221327.contigs.RAST.CDS.1799 and ERR2221327.contigs.RAST.CDS.1799 | -
dihydrofolate reductase | 7,8-Dihydrofolate + NADP+ <-> Folate + NADPH | cytoplasm | 1.5.1.3 | ERR2221327.contigs.RAST.CDS.1275 or ERR2221327.contigs.RAST.CDS.695 | -
Dihydrofolate Reductase | 7,8-Dihydrofolate + H+ + NADPH <-> NADP+ + 5,6,7,8-Tetrahydrofolate | cytoplasm | 1.5.1.3 | ERR2221327.contigs.RAST.CDS.695 or ERR2221327.contigs.RAST.CDS.1275 | -
TetrahydrofolateL-glutamate gamma-ligase (ADP-forming) | ATP + L-glutamate + 5,6,7,8-Tetrahydrofolate -> ADP + H+ + phosphate + Tetrahydrofolyl-[Glu](2) | cytoplasm | 6.3.2.17 | ERR2221327.contigs.RAST.CDS.1799 and ERR2221327.contigs.RAST.CDS.1799 | -
Formate-Tetrahydrofolate Ligase | ATP + Formate + 5,6,7,8-Tetrahydrofolate -> 10-Formyltetrahydrofolate + ADP + phosphate | cytoplasm | 6.3.2.17 | ERR2221327.contigs.RAST.CDS.1205 | -
Folylpolyglutamate Synthetase (10Fthf) | 10-Formyltetrahydrofolate + ATP + 4 L-glutamate -> 10-formyltetrahydrofolate-[Glu](5) + ADP + 3 H2O + H+ + phosphate | cytoplasm | 6.3.2.17 | ERR2221327.contigs.RAST.CDS.1799 and ERR2221327.contigs.RAST.CDS.1799 | -
Methenyltetrahydrofolate Cyclohydrolase | H2O + 5,10-Methenyltetrahydrofolate <-> 10-Formyltetrahydrofolate + H+ | cytoplasm | 3.5.4.9 | ERR2221327.contigs.RAST.CDS.1205 or (ERR2221327.contigs.RAST.CDS.1323 and ERR2221327.contigs.RAST.CDS.1323) | -
5-Formethyltetrahydrofolate Cyclo-Ligase | 5-formyltetrahydrofolate(2-) + ATP -> ADP + 5,10-Methenyltetrahydrofolate + phosphate | cytoplasm | 6.3.3.2 | ERR2221327.contigs.RAST.CDS.1590 | -
Methylenetetrahydrofolate Dehydrogenase (NADP) | 5,10-Methylenetetrahydrofolate + NADP+ <-> 5,10-Methenyltetrahydrofolate + NADPH | cytoplasm | 1.5.1.5 | ERR2221327.contigs.RAST.CDS.1323 and ERR2221327.contigs.RAST.CDS.1323 | -
methylenetetrahydrofolate reductase NADPH2 | 5-Methyltetrahydrofolate + NADP+ <-> 2 H+ + 5,10-Methylenetetrahydrofolate + NADPH | cytoplasm | 1.5.1.20 | - | -

Genes: ERR2221327.contigs.RAST.CDS.703, ERR2221327.contigs.RAST.CDS.1275, ERR2221327.contigs.RAST.CDS.695, ERR2221327.contigs.RAST.CDS.1799, ERR2221327.contigs.RAST.CDS.1590, ERR2221327.contigs.RAST.CDS.1205, ERR2221327.contigs.RAST.CDS.1323